A KEGG organism pathway
Organism: Staphylococcus equorum (Prokaryotes > Bacteria > Bacilli > Staphylococcus)
Genes are placed on KEGG's reference pathway by orthology. The organism may not use every step.
Only part of this genome's gene assignments is listed here.

Reaction sequence 1 (genes listed for only part of it):
Step 1: Pyruvate => (R)-2-Methylmalate. Reaction R07399.
Step 2: (R)-2-Methylmalate <=> 2-Methylmaleate. (R)-2-Methylmalate <=> 2-Methylmaleate + H2O (R03896, EC 4.2.1.35). Catalysed by 3-isopropylmalate/(R)-2-methylmalate dehydratase large subunit: SE1039_17550; 3-isopropylmalate/(R)-2-methylmalate dehydratase small subunit: SE1039_17560.
Step 3: 2-Methylmaleate <=> D-erythro-3-Methylmalate. 2-Methylmaleate + H2O <=> D-erythro-3-Methylmalate (R03898, EC 4.2.1.35). Catalysed by 3-isopropylmalate/(R)-2-methylmalate dehydratase large subunit: SE1039_17550; 3-isopropylmalate/(R)-2-methylmalate dehydratase small subunit: SE1039_17560.
Step 4: D-erythro-3-Methylmalate <=> 2-Oxobutanoate. 2-Oxobutanoate + CO2 + NADH + H+ <=> D-erythro-3-Methylmalate + NAD+ (R00994, EC 1.1.1.85). Catalysed by 3-isopropylmalate dehydrogenase: SE1039_17540.

Further reactions:
Pyruvate => (S)-2-Acetolactate. (S)-2-Acetolactate + CO2 <=> 2 Pyruvate (R00226, EC 2.2.1.6). Catalysed by acetolactate synthase I/II/III large subunit: SE1039_17500; acetolactate synthase I/III small subunit: SE1039_17510.
(S)-2-Acetolactate => (R)-Acetoin. (S)-2-Acetolactate <=> (R)-Acetoin + CO2 (R02948, EC 4.1.1.5). Catalysed by acetolactate decarboxylase: SE1039_21660.
Itaconate <=> Itaconyl-CoA. ATP + Itaconate + CoA <=> ADP + Orthophosphate + Itaconyl-CoA (R02404, EC 6.2.1.5). Catalysed by succinyl-CoA synthetase alpha subunit: SE1039_10660; succinyl-CoA synthetase beta subunit: SE1039_10650.

This pathway is C5-Branched dibasic acid metabolism - Staphylococcus equorum.
KEGG pathway seqo00660
Class: Metabolism > Carbohydrate metabolism
